Type III secretion system in Candidatus Nitrosoglobus terrae TAO100

Genome GCF_002356115.1 (Gammaproteobacteria); 1 of 37 orthologous groups present.

- MltE, Lytic murein transglycosylase or regulatory protein (may contain LysM/invasin domain), includes type III secretion system proteins IagB/IpgF/YsaH (COG0741): TAO_RS01000 (WP_096526216.1, 491 aa)
Not found in this genome: FlgN (COG3418), LcrH (COG6021), LcrQ (COG6030), SctA (COG6009), SctB (COG6010), SctD (COG6011), SctE (COG5613), SctF (COG6012), SctG (COG3126), SctI (COG6013), SctJ (COG4669), SctK (COG6014), SctL (COG1317), SctN (COG1157), SctO (COG6015), SctP (COG6016), SctQ (COG1886), SctR (COG4790), SctS (COG4794), SctT (COG4791), SctU (COG4792), SctV (COG4789), SctW (COG6017), SycN (COG6023), TyeA (COG6024), YlqH (COG2257), YopE (COG6025), YopH (COG5599), YopM (COG4886), YopP (COG6026), YopR (COG6028), YopT (COG6029), YscB (COG6020), YscE (COG6019), YscG (COG6018), YscX (COG6022)
